Organism: Brassica oleracea var. oleracea
Source: Boleracea_oleraceaCyc enzyme list, placed on PMN pathways by enzyme name (computationally predicted pathway/genome database)

Reactions in order:
1. 2 superoxide + 2 H+ => hydrogen peroxide + dioxygen (EC 1.15.1.1; location: periplasm (sensu Gram-negative Bacteria), cytosol)
   enzyme: superoxide dismutase, encoded by Bo3g023890, Bo7g097770, Bo5g009310, Bo1g039700, Bo7g109980, Bo5g137020, Bo1g141360, Bo9g098980, Bo8g112320, Bo5g139510, Bo1g144710, Bo9g014230, Bo9g123370, Bo8g090780, Bo9g157460, Bo4g165150, Bo3g107730
2. 2 hydrogen peroxide => 2 H2O + dioxygen (EC 1.11.1.6, 1.11.1.21; location: periplasm (sensu Gram-negative Bacteria), cytosol)
   enzyme: catalase, encoded by Bo8g070290, Bo1g006740, Bo5g030530, Bo1g105410, Bo5g030500, Bo13380s010, Bo4g101120, Bo3g167210, Bo7g117190, Bo7g061480

Genes (27): Bo3g023890, Bo7g097770, Bo5g009310, Bo1g039700, Bo7g109980, Bo5g137020, Bo1g141360, Bo9g098980, Bo8g112320, Bo5g139510, Bo1g144710, Bo9g014230, Bo9g123370, Bo8g090780, Bo9g157460, Bo4g165150, Bo3g107730, Bo8g070290, Bo1g006740, Bo5g030530, Bo1g105410, Bo5g030500, Bo13380s010, Bo4g101120, Bo3g167210, Bo7g117190, Bo7g061480

This is the pathway superoxide radicals degradation

Identifier: DETOX1-PWY
Synonyms: removal of superoxide radicals
Pathway class: Reactive Oxygen Species Degradation
Part of: reactive oxygen species degradation
Evidence in the reference record: experimental

Summary (from the reference record of this pathway):
General background: All organisms living in an aerobic environment are exposed to reactive oxygen species (ROS) that are formed through metabolic processes and various environmental stresses such as drought, air pollutants, UV light and high light intensities, chilling temperatures and external chemicals [PMID 11997379]. ROS such as superoxide- and hydroxyl radicals as well as hydrogen peroxide can cause significant damage to cell organelles accommodating vital metabolic processes such as photosynthesis and respiration. Plants have developed a defense system to face oxidative stress and scavenge oxidative radicals in form of enzymes that can detoxify ROS, such as superoxide dismutase (SOD) and catalase (CAT) (this pathway). Active oxygen species are produced during the beta-oxidation of fatty acids or as a result of photorespiration [PMID 8819328]. Arabidopsis thaliana, a member of the mustard family (oilseed plants) stores energy reserves preliminary as lipids that undergo β-oxidation during germination. As a result of that metabolic process H2O2 is produced which is detoxified by catalase. Superoxide radicals are by-products of any electron chain operating in plant cells which are disposed by superoxide dismutase. As a result ROS can be found in any compartment of the cell and plants have developed small gene families encoding for SOD and CAT that are operating in the various cell compartments [PMID 9765550] [PMID 9214587]. About the pathway: SOD's represent the first line of defense against ROS converting superoxide radicals to hydrogen peroxide and water. SOD's are differentiated with regard to their metal cofactor. There are iron-dependent, manganese-dependent and copper/zinc-dependent SOD's found in plants which differ not only by their metal cofactor but also by their subcellular location. FeSOD's are located in chloroplasts and are regarded as the most ancient SOD group. MnSOD's are found in the mitochondrion and the peroxisome and are structurally very similar to FeSOD's. The last group, the Cu-ZnSOD's operates in chloroplasts, the cytosol and even extracellular space. They are structurally very different from the other two SOD groups because of the different electrical properties of copper in comparison to iron or manganese that caused a major structural change of the protein [PMID 11997379]. To date seven SOD's have been identified Arabidopsis, three of them iron-dependent, three having copper as metal cofactor and one manganese-dependent SOD [PMID 1731963] [PMID 2263641] [PMID 9765550]. It has been demonstrated that a copper-chaperone (AtCCS, At1g12520) is crucial for the activation of all three Cu/Zn-dependent SOD's in Arabdiopsis. The SOD holoenzyme usually constitutes either a homodimer or a homotetramer. However, the exact composition of the SOD's in Arabidopsis is currently not known and remains to be verified (here displayed as polypeptides). Catalase is second in the defense line against active oxygen converting hydrogen peroxide into water and oxygen. Three genes encoding subunits of catalase and at least 6 catalase isoenzymes have been identified in Arabidopsis so far [PMID 12232134] [PMID 9214587] [PMID 8819328] [PMID 8668130]. Besides their implication in detoxifying ROS, catalase is thought to play a role in the signal transduction pathway in plants leading to the development of SAR (systemic aquired resistance) [PMID 7953568]. The functional protein of catalase is a tetramer but the question whether it exists as homo- or heterotetramer of the corresponding subunits remains to be investigated.
